Organism: Escherichia coli (strain B / BL21-DE3)
Category: Metabolite Pathway / Metabolic
Propagated by homology from SMP0000906

Description:
The synthesis of amino sugars and nucleotide sugars starts with the phosphorylation of N-Acetylmuramic acid (MurNac) through its transport from the periplasmic space to the cytoplasm. Once in the cytoplasm, MurNac and water undergo a reversible reaction through a N-acetylmuramic acid 6-phosphate etherase, producing a D-lactic acid and N-Acetyl-D-Glucosamine 6-phosphate. This latter compound can also be introduced into the cytoplasm through a phosphorylating PTS permase in the inner membrane that allows for the transport of N-Acetyl-D-glucosamine from the periplasmic space. N-Acetyl-D-Glucosamine 6-phosphate can also be obtained from chitin dependent reactions. Chitin is hydrated through a bifunctional chitinase to produce chitobiose. This in turn gets hydrated by a beta-hexosaminidase to produce N-acetyl-D-glucosamine. The latter undergoes an atp dependent phosphorylation leading to the production of N-Acetyl-D-Glucosamine 6-phosphate. N-Acetyl-D-Glucosamine 6-phosphate is then be deacetylated in order to produce Glucosamine 6-phosphate through a N-acetylglucosamine-6-phosphate deacetylase. This compound can either be isomerized or deaminated into Beta-D-fructofuranose 6-phosphate through a glucosamine-fructose-6-phosphate aminotransferase and a glucosamine-6-phosphate deaminase respectively. Glucosamine 6-phosphate undergoes a reversible reaction to glucosamine 1 phosphate through a phosphoglucosamine mutase. This compound is then acetylated through a bifunctional protein glmU to produce a N-Acetyl glucosamine 1-phosphate. N-Acetyl glucosamine 1-phosphate enters the nucleotide sugar synthesis by reacting with UTP and hydrogen ion through a bifunctional protein glmU releasing pyrophosphate and a Uridine diphosphate-N-acetylglucosamine.This compound can either be isomerized into a UDP-N-acetyl-D-mannosamine or undergo a reaction with phosphoenolpyruvic acid through UDP-N-acetylglucosamine 1-carboxyvinyltransferase releasing a phosphate and a UDP-N-Acetyl-alpha-D-glucosamine-enolpyruvate. UDP-N-acetyl-D-mannosamine undergoes a NAD dependent dehydrogenation through a UDP-N-acetyl-D-mannosamine dehydrogenase, releasing NADH, a hydrogen ion and a UDP-N-Acetyl-alpha-D-mannosaminuronate, This compound is then used in the production of enterobacterial common antigens. UDP-N-Acetyl-alpha-D-glucosamine-enolpyruvate is reduced through a NADPH dependent UDP-N-acetylenolpyruvoylglucosamine reductase, releasing a NADP and a UDP-N-acetyl-alpha-D-muramate. This compound is involved in the D-glutamine and D-glutamate metabolism.

Proteins:
N-acetylglucosamine-6-phosphate deacetylase; Glucosamine-6-phosphate deaminase; ROK family protein; Phosphoglucomutase; Glucose-1-phosphate thymidylyltransferase; Phosphoglucosamine mutase; dTDP-glucose 4,6-dehydratase; Transcriptional regulator; Phosphocarrier protein HPr; PTS system glucose-specific EIICB component

Genes in the diagram:
ECBD_0605, ECBD_0599, ECBD_3267, ECBD_1526, ECBD_1427, ECBD_2973, ECBD_1616, ECBD_0259, yciU, glmM, ECBD_2079, ECBD_4251, ECBD_1614, murR, ECBD_1266, ECBD_1264, ECBD_4310, ECBD_2500

Compounds and other labels in the diagram:
Acetic acid; Adenosine diphosphate; Adenosine triphosphate; ADP-glucose; Ammonium; Chitin; Chitobiose; D-Lactic acid; Galactose 1-phosphate; GDP-4-dehydro-6-deoxy-α-D-mannose; GDP-4-Dehydro-6-L-deoxygalactose; GDP-β-L-fucose; Glucosamine 6-phosphate; Glucose; Glucose 6-phosphate; Guanosine diphosphate mannose; Guanosine triphosphate; Hydrogen Ion; MurNAc; MurNAc-6-P; N-Acetyl-D-glucosamine; N-Acetyl-D-Glucosamine 6-Phosphate; NADP; NADPH; Phosphotransferase system ; Protein; Pyrophosphate; Starch; Sucrose; transcriptional regulator; UDP-galactose; Uridine diphosphate glucose; Water; α-D-Glucose; α-D-Glucose 1-phosphate; α-D-mannose; α-D-mannose 1-phosphate; α-D-Mannose 6-phosphate; β-D-fructofuranose 6-phosphate

Reactions among these elements:
1. N-Acetyl-D-Glucosamine 6-Phosphate + Water => Acetic acid + Glucosamine 6-phosphate; catalysed by N-acetylglucosamine-6-phosphate deacetylase
2. Glucosamine 6-phosphate + Water => Ammonium + β-D-fructofuranose 6-phosphate; catalysed by glucosamine-6-phosphate deaminase
3. Glucose 6-phosphate => α-D-Glucose 1-phosphate; catalysed by phosphoglucomutase

Pathway: Amino Sugar and Nucleotide Sugar Metabolism II (SMP0434845, PW449930)